EMBL GEMs Ruminococcaceae bacterium KHP2: Amino acids and related molecules
Organism: Ruminococcaceae bacterium KHP2
5 reactions and 4 genes.
The model file names no subsystems; reactions are grouped by the subsystem or pathway that their identifiers have in BiGG, VMH, KEGG or MetaCyc, so a group may be only a fragment of its pathway.

reaction | equation | compartment | EC | gene rule | PMID
Histidinol phosphate transaminase | L-Glutamate + 3-(Imidazol-4-yl)-2-oxopropyl phosphate → 2-Oxoglutarate + H+ + L-Histidinol phosphate | cytosol | 2.6.1.9 | WP_028513667.1 | -
Ornithine transacetylase | N2-Acetyl-L-ornithine + L-Glutamate ⇌ N-Acetyl-L-glutamate + L Ornithine | cytosol | 2.3.1.35 | WP_084328883.1 | -
Ornithine carbamoyltransferase | Carbamoyl phosphate + L Ornithine ⇌ L-Citrulline + H+ + Phosphate | cytosol | 2.1.3.3 | WP_028511883.1 | -
O succinylhomoserine lyase  methanethiol | O-Succinyl-L-homoserine + Methanethiol → H+ + L-Methionine + Succinate | cytosol | 4.2.99.9 | - | -
Tryptophanase  L cysteine | L-Cysteine + H2O → H+ + Hydrogen sulfide + Ammonium + Pyruvate | cytosol | 4.4.1.1, 4.4.1.28, 4.4.1.8 | WP_084329376.1 | -